A KEGG organism pathway
Organism: Corynebacterium sanguinis (Prokaryotes > Bacteria > Actinomycetota > Corynebacterium)
Projected from a reference pathway through KEGG orthologs, so not all of it need apply to this organism.

Reaction sequence 1:
(1) D-Glucose 1-phosphate => dTDP-glucose. dTTP + D-Glucose 1-phosphate <=> Diphosphate + dTDP-glucose (R02328, EC 2.7.7.24). Catalysed by glucose-1-phosphate thymidylyltransferase: rfbA (E3227_02990).
(2) dTDP-glucose => dTDP-4-oxo-6-deoxy-D-glucose. dTDP-glucose <=> dTDP-4-oxo-6-deoxy-D-glucose + H2O (R06513, EC 4.2.1.46). Catalysed by dTDP-glucose 4,6-dehydratase: rfbB (E3227_02965).
(3) dTDP-4-oxo-6-deoxy-D-glucose <=> dTDP-4-dehydro-beta-L-rhamnose (R06514, EC 5.1.3.13). Catalysed by dTDP-4-dehydrorhamnose 3,5-epimerase/reductase: rfbD (E3227_02975).
(4) dTDP-4-dehydro-beta-L-rhamnose => dTDP-L-rhamnose. dTDP-L-rhamnose + NADP+ <=> dTDP-4-dehydro-beta-L-rhamnose + NADPH + H+ (R02777, EC 1.1.1.133). Catalysed by dTDP-4-dehydrorhamnose 3,5-epimerase/reductase: rfbD.

Further reactions:
* D-Glucose 1-phosphate <=> D-Glucose 6-phosphate (R08639, EC 5.4.2.2). Catalysed by phosphoglucomutase: E3227_06035.
* 1D-myo-Inositol 3-phosphate => myo-Inositol. 1D-myo-Inositol 3-phosphate + H2O <=> myo-Inositol + Orthophosphate (R01187, EC 3.1.3.25). Catalysed by myo-inositol-1(or 4)-monophosphatase: E3227_07805, E3227_08575.
* D-Glucose => D-Glucose 6-phosphate. ATP + D-Glucose <=> ADP + D-Glucose 6-phosphate (R00299, EC 2.7.1.2). Catalysed by glucokinase: E3227_07475.

Compounds on the reference map, across all species:
D-Glucose; D-Glucose 6-phosphate; D-Glucose 1-phosphate; myo-Inositol; Streptomycin; dTDP-4-dehydro-beta-L-rhamnose; 2,4,6/3,5-Pentahydroxycyclohexanone; dTDP-glucose; Streptidine 6-phosphate; Streptomycin 6-phosphate; 1-Amino-1-deoxy-scyllo-inositol; Dihydrostreptomycin 6-phosphate; 1-Amino-1-deoxy-scyllo-inositol 4-phosphate; 1-Guanidino-1-deoxy-scyllo-inositol 4-phosphate; 1D-1-Guanidino-3-amino-1,3-dideoxy-scyllo-inositol; dTDP-L-rhamnose; dTDP-L-dihydrostreptose; 1D-myo-Inositol 3-phosphate; 1-Guanidino-1-deoxy-scyllo-inositol; 1D-1-Guanidino-1-deoxy-3-dehydro-scyllo-inositol; O-(1->4)-alpha-L-Dihydrostreptosyl-streptidine 6-phosphate; NDP-N-methyl-L-glucosamine; N1-Amidinostreptamine 6-phosphate; dTDP-4-oxo-6-deoxy-D-glucose

This pathway is Streptomycin biosynthesis - Corynebacterium sanguinis.
KEGG pathway csan00521
Class: Metabolism > Biosynthesis of other secondary metabolites

Streptomycin is an aminocyclitol-aminoglycoside antibiotic produced by Streptomyces griseus. Streptomycin consists of aminocyclitol (streptidine), 6-deoxyhexose (streptose), and N-methyl-L-glucosamine moieties, which are formed by independent biosynthetic pathways. All of the moieties are derived from D-glucose. The streptidine moiety is synthesized via myo-inositol, which is then oxidized at C-1 and transaminated to give scyllo-inosamine. After phosphorylation, the compound is transamidinated by arginine. The same procedure is repeated at the C-3 position. The streptose moiety is made from D-glucose via a dTDP-glucose pathway. The exact biosynthetic route for the N-methyl-L-glucosamine moiety is unknown, though the biosynthetic gene cluster have been proposed.

Modules complete in this genome:
* dTDP-L-Rha biosynthesis, Glc-1P => dTDP-L-Rha (M00793)

Related pathways:
* Polyketide sugar unit biosynthesis
